MapMan bin: Lipid metabolism > lipid degradation > glycerol metabolism > NAD-dependent glycerol-3-phosphate dehydrogenase
Species: Physcomitrium patens
Database: MapMan bin assignment (PLAZA 5.0)
Identifier: 5.7.4.3
Parent bin: Lipid metabolism > lipid degradation > glycerol metabolism

Genes assigned to this bin (2):
- LOC112276299 (putative glycerol-3-phosphate dehydrogenase [NAD(+)] 2, cytosolic)
- LOC112285846 (putative glycerol-3-phosphate dehydrogenase [NAD(+)] 2, cytosolic)
